Pathway: Histidine metabolism - Salinarchaeum sp. Harcht-Bsk1
KEGG pathway sali00340
Organism: Salinarchaeum sp. Harcht-Bsk1 (Prokaryotes > Archaea > Methanobacteriota > Salinarchaeum)
Genes are placed on KEGG's reference pathway by orthology. The organism may not use every step.
Class: Metabolism > Amino acid metabolism

[Histidine biosynthesis, PRPP => histidine (module M00026, partly present)]
Step 1: 5-Phospho-alpha-D-ribose 1-diphosphate <=> 1-(5-Phospho-D-ribosyl)-ATP. 1-(5-Phospho-D-ribosyl)-ATP + Diphosphate <=> ATP + 5-Phospho-alpha-D-ribose 1-diphosphate (R01071, EC 2.4.2.17). Catalysed by ATP phosphoribosyltransferase: hisG (L593_02780).
Step 2: 1-(5-Phospho-D-ribosyl)-ATP => Phosphoribosyl-AMP. 1-(5-Phospho-D-ribosyl)-ATP + H2O <=> Phosphoribosyl-AMP + Diphosphate (R04035, EC 3.6.1.31). Catalysed by phosphoribosyl-ATP pyrophosphohydrolase: L593_04450.
Step 3: Phosphoribosyl-AMP => 5-(5-Phospho-D-ribosylaminoformimino)-1-(5-phosphoribosyl)-imidazole-4-carboxamide. Phosphoribosyl-AMP + H2O <=> 5-(5-Phospho-D-ribosylaminoformimino)-1-(5-phosphoribosyl)-imidazole-4-carboxamide (R04037, EC 3.5.4.19). Catalysed by phosphoribosyl-AMP cyclohydrolase: L593_08635.
Step 4: 5-(5-Phospho-D-ribosylaminoformimino)-1-(5-phosphoribosyl)-imidazole-4-carboxamide <=> N-(5'-Phospho-D-1'-ribulosylformimino)-5-amino-1-(5''-phospho-D-ribosyl)-4-imidazolecarboxamide (R04640, EC 5.3.1.16). Catalysed by phosphoribosylformimino-5-aminoimidazole carboxamide ribotide isomerase: L593_08420.
Step 5: N-(5'-Phospho-D-1'-ribulosylformimino)-5-amino-1-(5''-phospho-D-ribosyl)-4-imidazolecarboxamide => D-erythro-1-(Imidazol-4-yl)glycerol 3-phosphate. N-(5'-Phospho-D-1'-ribulosylformimino)-5-amino-1-(5''-phospho-D-ribosyl)-4-imidazolecarboxamide + L-Glutamine <=> D-erythro-1-(Imidazol-4-yl)glycerol 3-phosphate + 1-(5'-Phosphoribosyl)-5-amino-4-imidazolecarboxamide + L-Glutamate (R04558, EC 4.3.2.10). Catalysed by imidazole glycerol-phosphate synthase subunit HisF: L593_14880; imidazole glycerol-phosphate synthase subunit HisH: hisH (L593_14160).
Step 6: D-erythro-1-(Imidazol-4-yl)glycerol 3-phosphate => 3-(Imidazol-4-yl)-2-oxopropyl phosphate. D-erythro-1-(Imidazol-4-yl)glycerol 3-phosphate <=> 3-(Imidazol-4-yl)-2-oxopropyl phosphate + H2O (R03457, EC 4.2.1.19). Catalysed by imidazoleglycerol-phosphate dehydratase: hisB (L593_08405).
Step 7: 3-(Imidazol-4-yl)-2-oxopropyl phosphate <=> L-Histidinol phosphate. L-Histidinol phosphate + 2-Oxoglutarate <=> 3-(Imidazol-4-yl)-2-oxopropyl phosphate + L-Glutamate (R03243, EC 2.6.1.9). Catalysed by histidinol-phosphate aminotransferase: L593_10745.
Step 8: L-Histidinol phosphate => L-Histidinol. Reaction R03013. No gene is listed for this step.
Step 9: L-Histidinol => L-Histidinal. L-Histidinol + NAD+ <=> L-Histidinal + NADH + H+ (R03012, EC 1.1.1.23). Catalysed by histidinol dehydrogenase: hisD (L593_05330).
Step 10: L-Histidinal => L-Histidine. L-Histidinal + H2O + NAD+ <=> L-Histidine + NADH + H+ (R01163, EC 1.1.1.23). Catalysed by histidinol dehydrogenase: hisD.

[Further reactions]
Imidazole-4-acetaldehyde => Imidazole-4-acetate. Imidazole-4-acetaldehyde + NAD+ + H2O <=> Imidazole-4-acetate + NADH + H+ (R04065, EC 1.2.1.3). Catalysed by aldehyde dehydrogenase (NAD+): L593_01005, L593_01155, L593_02430.
